A KEGG organism pathway
Organism: Photorhabdus asymbiotica (Prokaryotes > Bacteria > Enterobacteria > Photorhabdus)
Genes are placed on KEGG's reference pathway by orthology. The organism may not use every step.

Reaction sequence 1 (genes listed for only part of it)
1) L-Glutamate => 4-Aminobutanoate. Reaction R00261. No gene is listed for this step.
2) 4-Aminobutanoate <=> Succinate semialdehyde. 4-Aminobutanoate + 2-Oxoglutarate <=> Succinate semialdehyde + L-Glutamate (R01648, EC 2.6.1.19). Catalysed by 4-aminobutyrate aminotransferase: goaG (PAU_01177).
3) Succinate semialdehyde => Succinate. Succinate semialdehyde + NAD+ + H2O <=> Succinate + NADH + H+ (R00713, EC 1.2.1.16). Catalysed by succinate-semialdehyde dehydrogenase / glutarate-semialdehyde dehydrogenase: gabD (PAU_00927). Alternatively: Succinate semialdehyde + NADP+ + H2O <=> Succinate + NADPH + H+ (R00714, EC 1.2.1.16, 1.2.1.79). Catalysed by succinate-semialdehyde dehydrogenase / glutarate-semialdehyde dehydrogenase: gabD.

Further reactions
L-Glutamate <=> Ammonia + 2-Oxoglutarate. L-Glutamate + NADP+ + H2O <=> 2-Oxoglutarate + Ammonia + NADPH + H+ (R00248, EC 1.4.1.13, 1.4.1.4). Catalysed by glutamate dehydrogenase (NADP+): gdhA (PAU_00106); glutamate synthase (NADPH) large chain: gltB (PAU_03647); glutamate synthase (NADPH) small chain: gltD (PAU_03648).
L-Glutamine + 2-Oxoglutarate => L-Glutamate. 2 L-Glutamate + NADP+ <=> L-Glutamine + 2-Oxoglutarate + NADPH + H+ (R00114, EC 1.4.1.13). Catalysed by glutamate synthase (NADPH) large chain: gltB; glutamate synthase (NADPH) small chain: gltD.
L-Glutamate => L-Glutamine. ATP + L-Glutamate + Ammonia <=> ADP + Orthophosphate + L-Glutamine (R00253, EC 6.3.1.2). Catalysed by glutamine synthetase: glnA (PAU_00179).
L-Glutamine => Ammonia + L-Glutamate. L-Glutamine + H2O <=> L-Glutamate + Ammonia (R00256, EC 3.5.1.2, 6.3.5.5). Catalysed by glutaminase: PAU_03288; carbamoyl-phosphate synthase large subunit: carB (PAU_00562); carbamoyl-phosphate synthase small subunit: carA (PAU_00561).
L-Glutamine => Carbamoyl phosphate. 2 ATP + L-Glutamine + HCO3- + H2O <=> 2 ADP + Orthophosphate + L-Glutamate + Carbamoyl phosphate (R00575, EC 6.3.5.5). Catalysed by carbamoyl-phosphate synthase large subunit: carB; carbamoyl-phosphate synthase small subunit: carA.
L-Glutamine => D-Glucosamine 6-phosphate. L-Glutamine + D-Fructose 6-phosphate <=> L-Glutamate + D-Glucosamine 6-phosphate (R00768, EC 2.6.1.16). Catalysed by glutamine---fructose-6-phosphate transaminase (isomerizing): glmS (PAU_00033).
L-Glutamine => 5-Phosphoribosylamine. 5-Phosphoribosylamine + Diphosphate + L-Glutamate <=> L-Glutamine + 5-Phospho-alpha-D-ribose 1-diphosphate + H2O (R01072, EC 2.4.2.14). Catalysed by amidophosphoribosyltransferase: purF (PAU_01457).
(S)-1-Pyrroline-5-carboxylate <=> L-Glutamate. (S)-1-Pyrroline-5-carboxylate + NAD+ + 2 H2O <=> L-Glutamate + NADH + H+ (R00707, EC 1.2.1.88). Catalysed by RHH-type transcriptional regulator, proline utilization regulon repressor / proline dehydrogenase / delta 1-pyrroline-5-carboxylate dehydrogenase: putA (PAU_02606).
(S)-1-Pyrroline-5-carboxylate <=> L-Glutamate. (S)-1-Pyrroline-5-carboxylate + NADP+ + 2 H2O <=> L-Glutamate + NADPH + H+ (R00708, EC 1.2.1.88). Catalysed by RHH-type transcriptional regulator, proline utilization regulon repressor / proline dehydrogenase / delta 1-pyrroline-5-carboxylate dehydrogenase: putA.
L-Alanine <=> Pyruvate. L-Alanine + 2-Oxoglutarate <=> Pyruvate + L-Glutamate (R00258, EC 2.6.1.2). Catalysed by alanine-synthesizing transaminase: yfbQ (PAU_01517).
L-Aspartate <=> Oxaloacetate. L-Aspartate + 2-Oxoglutarate <=> Oxaloacetate + L-Glutamate (R00355, EC 2.6.1.1). Catalysed by aspartate aminotransferase: aspC (PAU_02766).
L-Aspartate => Oxaloacetate. L-Aspartate + H2O + Oxygen <=> Oxaloacetate + Ammonia + Hydrogen peroxide (R00357, EC 1.4.3.16). Catalysed by L-aspartate oxidase: nadB (PAU_01298).
L-Aspartate => L-Asparagine. ATP + L-Aspartate + Ammonia <=> AMP + Diphosphate + L-Asparagine (R00483, EC 6.3.1.1). Catalysed by aspartate--ammonia ligase: asnA (PAU_00048).
L-Asparagine => L-Aspartate. L-Asparagine + H2O <=> L-Aspartate + Ammonia (R00485, EC 3.5.1.1). Catalysed by L-asparaginase: ansA (PAU_01978), ansB (PAU_02834).
L-Aspartate => Fumarate. L-Aspartate <=> Fumarate + Ammonia (R00490, EC 4.3.1.1). Catalysed by aspartate ammonia-lyase: aspA (PAU_03760).
L-Aspartate <=> L-Asparagine. ATP + L-Aspartate + L-Glutamine + H2O <=> AMP + Diphosphate + L-Asparagine + L-Glutamate (R00578, EC 6.3.5.4). Catalysed by asparagine synthase (glutamine-hydrolysing): wbmC (PAU_02262), wbfR (PAU_04336).
L-Aspartate => N6-(1,2-Dicarboxyethyl)-AMP. GTP + IMP + L-Aspartate <=> GDP + Orthophosphate + N6-(1,2-Dicarboxyethyl)-AMP (R01135, EC 6.3.4.4). Catalysed by adenylosuccinate synthase: purA2 (PAU_04076), purA1 (PAU_00736).
N6-(1,2-Dicarboxyethyl)-AMP => Fumarate. N6-(1,2-Dicarboxyethyl)-AMP <=> Fumarate + AMP (R01083, EC 4.3.2.2). Catalysed by adenylosuccinate lyase: purB (PAU_01735).
L-Aspartate => N-Carbamoyl-L-aspartate. Carbamoyl phosphate + L-Aspartate <=> Orthophosphate + N-Carbamoyl-L-aspartate (R01397, EC 2.1.3.2). Catalysed by aspartate carbamoyltransferase catalytic subunit: pyrB (PAU_03999); aspartate carbamoyltransferase regulatory subunit: pyrI (PAU_04000).
L-Aspartate => N-(L-Arginino)succinate. ATP + L-Citrulline + L-Aspartate <=> AMP + Diphosphate + N-(L-Arginino)succinate (R01954, EC 6.3.4.5). Catalysed by argininosuccinate synthase: argG (PAU_04235), argG (PAU_04067).
N-(L-Arginino)succinate => Fumarate. N-(L-Arginino)succinate <=> Fumarate + L-Arginine (R01086, EC 4.3.2.1). Catalysed by argininosuccinate lyase: argH (PAU_04234).

Name of this pathway: Alanine, aspartate and glutamate metabolism - Photorhabdus asymbiotica
KEGG pathway pay00250
Class: Metabolism > Amino acid metabolism
